Biotin biosynthesis in Pseudo-nitzschia multistriata

Class: Cofactor biosynthesis. Proteins placed by automatic annotation (unreviewed entries).

Other members. Genes: PSNMU_V1.4_AUG-EV-PASAV3_0015540 (A0A448YYK4), PSNMU_V1.4_AUG-EV-PASAV3_0025370 (A0A448Z170), PSNMU_V1.4_AUG-EV-PASAV3_0033440 (A0A448Z3H1)
